Organism: Arabidopsis thaliana
Source: MapMan bin assignment (Mercator4 X4, Ensembl Plants 39)

Genes assigned to this bin (13):
AT1G07650, AT1G29720, AT1G29730, AT1G29740, AT1G53420, AT1G53430, AT1G53440, AT1G56120, AT1G56130, AT1G56140, AT1G56145, AT3G14840, RKF1

MapMan bin: Protein modification > phosphorylation > TKL kinase superfamily > LRR-VIII kinase families > LRR-VIII-2 kinase
Identifier: 18.8.1.8.2
Parent bin: Protein modification > phosphorylation > TKL kinase superfamily > LRR-VIII kinase families
